# SNARE interactions in vesicular transport - Scleropages formosus (Asian bonytongue)
KEGG pathway sfm04130
Organism: Scleropages formosus (Asian bonytongue) (Eukaryotes > Animals > Fishes > other Teleostei)
Genes are placed on KEGG's reference pathway by orthology. The organism may not use every step.
Class: Genetic Information Processing > Folding, sorting and degradation

Interactions and regulation (reference wiring, genes placed by orthology)
  vamp1b group (vamp1b, vamp2, vamp3, 108940966 [VAMP1], 108928598 [VAMP2]) activates the complex of snap23/108924120 [SNAP23] + stx1a group (stx1a, stx2b, stx1b, stx4, 108922457 [STX1A], 108925898 [STX1B_2_3], 108935944 [STX1B_2_3], 114912209 [STX1B_2_3]).
  108923526 [VAMP4]/114911326 [VAMP4] activates the complex of snap23/108924120 [SNAP23] + stx1a group.
  108923526 [VAMP4]/114911326 [VAMP4] activates the complex of stx16 + stx6 + vti1b/vti1a/108924122 [VTI1].
  108934883 [YKT6]/108940303 [YKT6] activates the complex of vti1b/vti1a/108924122 [VTI1] + stx8 + stx7l.
  bet1/bet1l activates the complex of sec22bb/108921731 [SEC22] + gosr2 + stx5a/108920265 [STX5].
  sec22bb/108921731 [SEC22] activates the complex of bnip1 + use1 + stx18.

Genes
  108922457: syntaxin-1A isoform X1 [K04560]
  stx1a (108928205): syntaxin-1A isoform X1 [K04560]
  stx2b (108921963): syntaxin-2 isoform X1 [K08486]
  108925898: syntaxin-3-like [K08486]
  stx1b (108932969): syntaxin-1B [K08486]
  108935944: syntaxin-3-like isoform X1 [K08486]
  114912209: syntaxin-3-like [K08486]
  stx11b.1 (108920291): syntaxin-11-like isoform X1 [K08487]
  108920572: syntaxin-19-like [K08487]
  108920984: syntaxin-11-like [K08487]
  stx11a (108921039): syntaxin-11-like [K08487]
  108927879: syntaxin-19-like [K08487]
  stx7l (108929122): syntaxin-7 [K08488]
  stx16 (108928415): syntaxin-16 isoform X1 [K08489]
  108920265: syntaxin-5-like [K08490]
  stx5a (108925194): syntaxin-5-like [K08490]
  stx17 (108940726): syntaxin-17 isoform X1 [K08491]
  stx18 (108924198): syntaxin-18 isoform X1 [K08492]
  vti1b (108919364): vesicle transport through interaction with t-SNAREs homolog 1B [K08493]
  108924122: vesicle transport through interaction with t-SNAREs homolog 1B-like isoform X1 [K08493]
  vti1a (108940450): vesicle transport through interaction with t-SNAREs homolog 1A isoform X3 [K08493]
  108921301: Golgi SNAP receptor complex member 1-like isoform X1 [K08495]
  gosr1 (108932446): Golgi SNAP receptor complex member 1 [K08495]
  gosr2 (108928064): Golgi SNAP receptor complex member 2 [K08496]
  bnip1 (108936788): vesicle transport protein SEC20 isoform X1 [K08497]
  stx6 (108919012): syntaxin-6 [K08498]
  stx8 (108940171): syntaxin-8 [K08501]
  bet1 (108922053): BET1 homolog isoform X2 [K08504]
  bet1l (108934605): BET1-like protein [K08504]
  use1 (108921649): vesicle transport protein USE1 [K08507]
  snap23 (108919371): synaptosomal-associated protein 23 [K08508]
  108924120: synaptosomal-associated protein 23-like [K08508]
  snap29 (108920162): synaptosomal-associated protein 29 [K08509]
  vamp1b (108924097): vesicle-associated membrane protein 1-like [K08510]
  108940966: vesicle-associated membrane protein 1-like [K08510]
  108929934: vesicle-associated membrane protein 8-like [K08512]
  vamp8 (108940365): vesicle-associated membrane protein 8 [K08512]
  108923526: vesicle-associated membrane protein 4 isoform X1 [K08513]
  114911326: vesicle-associated membrane protein 4-like isoform X1 [K08513]
  108929902: vesicle-associated membrane protein 5-like [K08514]
  108929905: vesicle-associated membrane protein 721-like [K08514]
  vamp5 (108940364): vesicle-associated membrane protein 5-like [K08514]
  108920037: vesicle-associated membrane protein 7-like [K08515]
  vamp7 (108925211): vesicle-associated membrane protein 7 [K08515]
  108934883: synaptobrevin homolog YKT6-like [K08516]
  108940303: synaptobrevin homolog YKT6 [K08516]
  sec22bb (108919785): vesicle-trafficking protein SEC22b-B isoform X1 [K08517]
  108921731: vesicle-trafficking protein SEC22b-B-like isoform X2 [K08517]
  stx4 (108918803): syntaxin-4-like isoform X1 [K13502]
  108928598: vesicle-associated membrane protein 2-like [K13504]
  vamp2 (108934476): vesicle-associated membrane protein 2 [K13504]
  vamp3 (108938240): vesicle-associated membrane protein 3 [K13505]
